Organism: Gallus gallus

Inferred computationally, by protein orthology, from the curated human pathway; names of forms and residue numbers follow that pathway's proteins.

Steps:

1. Phosphorylated KHDRBS1 translocates to the cytosol
Reaction: phospho-KHDRBS1 [nucleoplasm] => phospho-KHDRBS1 [cytosol]
Where:
  phospho-KHDRBS1: with O4'-phospho-L-tyrosine at 435, O4'-phospho-L-tyrosine at 440, O4'-phospho-L-tyrosine at 443
Evidence (PubMed): 16179349

Participating genes (1): KHDRBS1

Name of the pathway: PTK6 Regulates Proteins Involved in RNA Processing
Reactome R-GGA-8849468

Parent pathway: Signaling by PTK6

Evidence (PubMed): 15471878, 10913193, 19439179, 16179349